Organism: Daucus carota
Source: MapMan bin assignment (PLAZA 5.0)

Genes assigned to this bin (1):
- DCAR_032502

MapMan bin: Photosynthesis > photophosphorylation > cytochrome b6/f complex > component PetL/VI
Identifier: 1.1.2.6
Parent bin: Photosynthesis > photophosphorylation > cytochrome b6/f complex
